# Vibrio alginolyticus 20220413_2

Carbohydrate-active enzymes of this genome, by CAZy family (locus or protein name [GenBank protein]).
Taxonomy ID: 663
Lineage: cellular organisms; Bacteria; Pseudomonadati; Pseudomonadota; Gammaproteobacteria; Vibrionales; Vibrionaceae; Vibrio; Vibrio harveyi group
Glycoside Hydrolases (GH) in 42 proteins; GlycosylTransferases (GT) in 35 proteins; Polysaccharide Lyases (PL) in 1 proteins; Carbohydrate Esterases (CE) in 3 proteins; Auxiliary Activitys (AA) in 2 proteins; Carbohydrate-Binding Modules (CBM) in 20 proteins

GH1 (1): PUT72_19765 (AscB) [WDG15021.1]
GH2 (1): PUT72_20575 [WDG15178.1]
GH3 (1): PUT72_02505 (NagZ) [WDG13964.1]
GH4 (2): PUT72_13105 [WDG13094.1]; PUT72_21735 [WDG15401.1]
GH8 (1): PUT72_03915 (BcsZ) [WDG14209.1]
GH9 (1): PUT72_12235 [WDG12953.1]
GH13 (7): PUT72_03350 (TreC) [WDG14120.1]; PUT72_00040 [WDG13497.1]; PUT72_18360 [WDG16317.1]; PUT72_16875 [WDG16032.1]; PUT72_18460 [WDG16337.1]; PUT72_18230 [WDG16292.1]; PUT72_23600 (AmyS) [WDG15761.1]
GH18+CBM5 (1): PUT72_19225 [WDG16485.1]
GH19+CBM5 (1): PUT72_02955 [WDG14044.1]
GH20 (2): PUT72_12245 [WDG12955.1]; PUT72_03665 [WDG14162.1]
GH23 (5): PUT72_12975 (MltC) [WDG13088.1]; PUT72_20150 [WDG15096.1]; PUT72_02535 (SltY) [WDG13970.1]; PUT72_03125 (MltF) [WDG14075.1]; PUT72_02560 [WDG14888.1]
GH23+CBM50+CBM50+CBM50 (1): PUT72_11355 [WDG12787.1]
GH32 (1): PUT72_20840 [WDG15228.1]
GH36 (1): PUT72_05570 [WDG14521.1]
GH73 (1): PUT72_03795 (FlgJ) [WDG14892.1]
GH77 (1): PUT72_18375 (MalQ) [WDG16320.1]
GH94 (1): PUT72_12250 [WDG12956.1]
GH102 (1): PUT72_11750 (MltA) [WDG12863.1]
GH103 (1): PUT72_04260 [WDG14278.1]
GHnc (5): PUT72_04385 [WDG14300.1]; PUT72_12490 [WDG13004.1]; PUT72_07365 [WDG14917.1]; PUT72_09985 (MltG) [WDG12524.1]; PUT72_03395 [WDG14129.1]
GT1 (1): PUT72_01705 [WDG13811.1]
GT2 (6): PUT72_00900 [WDG13656.1]; PUT72_09680 [WDG12466.1]; PUT72_00895 [WDG13655.1]; PUT72_07050 [WDG14802.1]; PUT72_04330 [WDG14290.1]; PUT72_03905 (BcsA) [WDG14207.1]
GT4 (8): PUT72_07085 [WDG14809.1]; PUT72_07055 [WDG14803.1]; PUT72_07080 [WDG14808.1]; PUT72_07090 [WDG14810.1]; PUT72_01140 [WDG13703.1]; PUT72_01120 (fragment) [WDG13699.1]; PUT72_17330 [WDG16121.1]; PUT72_17315 [WDG16118.1]
GT5 (1): PUT72_04970 (GlgA) [WDG14406.1]
GT9 (2): PUT72_00905 [WDG13657.1]; PUT72_00955 (WaaF) [WDG13667.1]
GT19 (1): PUT72_11400 (LpxB) [WDG12796.1]
GT25 (1): PUT72_00880 [WDG13652.1]
GT26 (1): PUT72_01080 [WDG13691.1]
GT28 (1): PUT72_02090 (MurG) [WDG13884.1]
GT30 (1): PUT72_00950 (WaaA) [WDG13666.1]
GT35 (1): PUT72_18380 [WDG16321.1]
GT51 (3): PUT72_13715 [WDG13199.1]; PUT72_12300 (MrcB) [WDG12966.1]; PUT72_18365 (MtgA) [WDG16318.1]
GT97 (1): PUT72_01070 [WDG13689.1]
GT100 (1): PUT72_00945 [WDG13665.1]
GT119 (3): PUT72_02085 (FtsW) [WDG13883.1]; PUT72_03400 (RodA) [WDG14130.1]; PUT72_19050 (RodA) [WDG16450.1]
GT121 (1): PUT72_07070 [WDG14806.1]
GTnc (2): PUT72_01130 [WDG13701.1]; PUT72_07065 [WDG14805.1]
PLnc (1): PUT72_01135 [WDG13702.1]
CE4+CBM12+CBM12 (1): PUT72_13125 [WDG13097.1]
CE9 (1): PUT72_04030 (NagA) [WDG14232.1]
CE11 (1): PUT72_02115 (LpxC) [WDG13889.1]
AA10+CBM5 (1): PUT72_19330 [WDG16505.1]
AA10+CBM73 (1): PUT72_18265 (GbpA) [WDG16299.1]
CBM5 (1): PUT72_07955 [WDG12168.1]
CBM5+CBM73+GH18 (1): PUT72_11595 [WDG12833.1]
CBM5+GH18+CBM5 (1): PUT72_22755 [WDG15596.1]
CBM34+GH13 (1): PUT72_10120 (MalZ) [WDG12550.1]
CBM41+CBM48+GH13 (1): PUT72_18450 (PulA) [WDG16335.1]
CBM48+GH13 (2): PUT72_18370 (GlgB) [WDG16319.1]; PUT72_18480 (GlgX) [WDG16341.1]
CBM50 (3): PUT72_12620 [WDG13020.1]; PUT72_15215 [WDG13442.1]; PUT72_16080 [WDG15882.1]
CBM50+CBM50+CBM50 (1): PUT72_14035 [WDG13261.1]
CBM69 (1): PUT72_18465 [WDG16338.1]